Glutathione metabolism - Microbacter sp. GSS18
KEGG pathway mica00480
Organism: Microbacter sp. GSS18 (Prokaryotes > Bacteria > Bacteroidota > Microbacter)
Derived from the reference map by orthology, which does not show that the pathway is active here.
Class: Metabolism > Metabolism of other amino acids

[Reactions]
* L-Glutamate => gamma-L-Glutamyl-L-cysteine. ATP + L-Glutamate + L-Cysteine <=> ADP + Orthophosphate + gamma-L-Glutamyl-L-cysteine (R00894, EC 6.3.2.2). Catalysed by glutamate---cysteine ligase / carboxylate-amine ligase: P0L94_03860, P0L94_14945.
* 5-Oxoproline => L-Glutamate. ATP + 5-Oxoproline + 2 H2O <=> ADP + Orthophosphate + L-Glutamate (R00251, EC 3.5.2.9). Catalysed by 5-oxoprolinase (ATP-hydrolysing) subunit A: P0L94_10795.
* Glutathione => Glutathione disulfide. Hydrogen peroxide + 2 Glutathione <=> Glutathione disulfide + 2 H2O (R00274, EC 1.11.1.9). Catalysed by glutathione peroxidase: P0L94_09810.
* Glutathione => Cys-Gly + L-Glutamate. Glutathione + H2O <=> Cys-Gly + L-Glutamate (R00494, EC 3.4.19.13). Catalysed by gamma-glutamyltranspeptidase / glutathione hydrolase: P0L94_03000.
* Cys-Gly => Glycine + L-Cysteine. Cys-Gly + H2O <=> L-Cysteine + Glycine (R00899, EC 3.4.11.1, 3.4.11.2). Catalysed by leucyl aminopeptidase: P0L94_04810; aminopeptidase N: pepN (P0L94_04190).
* Glutathione + L-Amino acid => (5-L-Glutamyl)-L-amino acid + Cys-Gly. Glutathione + L-Amino acid <=> Cys-Gly + (5-L-Glutamyl)-L-amino acid (R01262, EC 2.3.2.2). Catalysed by gamma-glutamyltranspeptidase / glutathione hydrolase: P0L94_03000.
* R-S-Glutathione => R-S-Cysteinylglycine + L-Glutamate. R-S-Glutathione + H2O <=> R-S-Cysteinylglycine + L-Glutamate (R03916, EC 2.3.2.2). Catalysed by gamma-glutamyltranspeptidase / glutathione hydrolase: P0L94_03000.
* R-S-Cysteinylglycine => S-Substituted L-cysteine + Glycine. R-S-Cysteinylglycine + H2O <=> S-Substituted L-cysteine + Glycine (R04951, EC 3.4.11.1, 3.4.11.2). Catalysed by leucyl aminopeptidase: P0L94_04810; aminopeptidase N: pepN.
* NADP+ => NADPH. Isocitrate + NADP+ <=> 2-Oxoglutarate + CO2 + NADPH + H+ (R00267, EC 1.1.1.42). Catalysed by isocitrate dehydrogenase: P0L94_09630.
* NADP+ => NADPH. 6-Phospho-D-gluconate + NADP+ <=> D-Ribulose 5-phosphate + CO2 + NADPH + H+ (R01528, EC 1.1.1.44). Catalysed by 6-phosphogluconate dehydrogenase: gndA (P0L94_02335).
* NADP+ => NADPH. beta-D-Glucose 6-phosphate + NADP+ <=> D-Glucono-1,5-lactone 6-phosphate + NADPH + H+ (R02736, EC 1.1.1.363, 1.1.1.49). Catalysed by glucose-6-phosphate 1-dehydrogenase: zwf (P0L94_05825), P0L94_13380.
